Pathway: Two-component system - Vibrio kanaloae
KEGG pathway vka02020
Organism: Vibrio kanaloae (Prokaryotes > Bacteria > other Gammaproteobacteria > Vibrio)
Projected from a reference pathway through KEGG orthologs, so not all of it need apply to this organism.
Class: Environmental Information Processing > Signal transduction

## Interactions and regulation (reference wiring, genes placed by orthology)
  Key: -> activation, -| inhibition, => induced expression, =| repressed expression, --- binding, -+- dissociation, ..> indirect effect, -/- lost interaction, ... state change.
  Orthophosphate is linked to phoR (relation type not given)
  phoR -> phoB (phosphorylation)
  phoB => BTD91_01915 [ALP]
  Nitrate/Nitrite is linked to narQ (relation type not given)
  narQ -> BTD91_19680 [narP]; BTD91_00530 [narL] (phosphorylation)
  BTD91_00530 [narL] =| frdA; BTD91_05180 [frdB]; frdC; frdD
  Potassium cation is linked to envZ (relation type not given)
  envZ -> ompR (phosphorylation)
  ompR => BTD91_18635 [ompF]
  BTD91_17550 [rstB] -> BTD91_17555 [rstA] (phosphorylation)
  cpxA -> BTD91_07420 [cpxR]/BTD91_19870 [cpxR] (phosphorylation)
  BTD91_07420 [cpxR]/BTD91_19870 [cpxR] => BTD91_04205 [degP]
  csrA => barA
  barA -> uvrY (phosphorylation)
  Trimethylamine N-oxide is linked to torS (relation type not given)
  torS -> torR (phosphorylation)
  torR => torC; torA; torD
  Ubiquinone/Menaquinone/2-Demethylmenaquinone -| arcB
  arcB -> arcA (phosphorylation)
  glnD -> glnB
  glnB -> glnL
  glnL -> glnG (phosphorylation)
  glnG => glnA
  Nitrogen is linked to glnL (relation type not given)
  Succinate/(S)-Malate/L-Aspartate is linked to BTD91_10930 [dctB]/BTD91_16225 [dctB]/BTD91_17350 [dctB] (relation type not given)
  BTD91_10930 [dctB]/BTD91_16225 [dctB]/BTD91_17350 [dctB] -> BTD91_10925 [dctD]/BTD91_16220 [dctD]/BTD91_17515 [dctD] (phosphorylation)
  BTD91_08155 [rpoN] => BTD91_09090 [pilA]
  the complex of BTD91_10700 [cheA] + BTD91_12775 [aer] group (BTD91_12775 [aer], BTD91_19245 [aer], BTD91_00515 [mcp], BTD91_01285 [mcp], BTD91_03405 [mcp], BTD91_04260 [mcp], BTD91_05160 [mcp], BTD91_05250 [mcp], BTD91_08410 [mcp], BTD91_11370 [mcp], BTD91_12470 [mcp], BTD91_12840 [mcp], BTD91_13220 [mcp], BTD91_13800 [mcp], BTD91_13860 [mcp], BTD91_14260 [mcp], BTD91_16250 [mcp], BTD91_16275 [mcp], BTD91_18205 [mcp], BTD91_18265 [mcp], BTD91_18570 [mcp], BTD91_18675 [mcp], BTD91_19165 [mcp], BTD91_19785 [mcp], BTD91_19825 [mcp], BTD91_20480 [mcp]) + BTD91_10715 [cheW]/BTD91_10720 [cheW] -> cheY; BTD91_10705 [cheB]; BTD91_01390 [cheV]/BTD91_10480 [cheV]/BTD91_18555 [cheV] (phosphorylation)
  BTD91_10705 [cheB] -| BTD91_12775 [aer] group (demethylation)
  BTD91_10485 [cheR] -> BTD91_12775 [aer] group (methylation)
  AI-2 is linked to BTD91_15590 [luxP] (relation type not given)
  the complex of BTD91_14560 [luxQ]/BTD91_15585 [luxQ] + BTD91_15590 [luxP] -> BTD91_01660 [luxU] (phosphorylation)
  BTD91_01660 [luxU] -> BTD91_01665 [luxO] (phosphorylation)
  N-(3-(S)-Hydroxybutyryl)homoserine lactone is linked to BTD91_18325 [luxN] (relation type not given)
  BTD91_18325 [luxN] -> BTD91_01660 [luxU] (phosphorylation)
  Tetrathionate is linked to BTD91_18035 [ttrS] (relation type not given)
  BTD91_18035 [ttrS] -> BTD91_18040 [ttrR] (phosphorylation)
  BTD91_18040 [ttrR] => ttrA; BTD91_18030 [ttrB]; nrfD
  BTD91_10580 [flrA] => BTD91_10585 [flrB]
  BTD91_10585 [flrB] -> BTD91_10590 [flrC] (phosphorylation)
  BTD91_08155 [rpoN] => BTD91_10585 [flrB]
  Pyruvate -> BTD91_03645 [btsS]
  BTD91_03645 [btsS] -> yehT (phosphorylation)
  flgM -| BTD91_10685 [fliA]

## Genes
  phoR (BTD91_03460): phosphate regulon sensor histidine kinase PhoR [K07636; EC 2.7.13.3]
  phoB (BTD91_03465): phosphate regulon transcriptional regulator PhoB [K07657]
  BTD91_01915: alkaline phosphatase [K01077; EC 3.1.3.1]
  pstS (BTD91_03455): phosphate ABC transporter substrate-binding protein PstS family protein [K02040]
  BTD91_18210: phosphate ABC transporter substrate-binding protein [K02040]
  BTD91_18810: phosphate ABC transporter substrate-binding protein [K02040]
  envZ (BTD91_05645): two-component system sensor histidine kinase EnvZ [K07638; EC 2.7.13.3]
  ompR (BTD91_05650): two-component system response regulator OmpR [K07659]
  BTD91_18635: porin [K09476]
  cpxA (BTD91_07415): envelope stress sensor histidine kinase CpxA [K07640; EC 2.7.13.3]
  BTD91_07420: response regulator [K07662]
  BTD91_19870: response regulator transcription factor [K07662]
  BTD91_17550: HAMP domain-containing protein [K07639; EC 2.7.13.3]
  BTD91_17555: response regulator [K07661]
  BTD91_04205: DegQ family serine endoprotease [K04771; EC 3.4.21.107]
  BTD91_19355: TolC family protein [K07796]
  BTD91_19360: efflux RND transporter periplasmic adaptor subunit [K07798]
  BTD91_19365: efflux RND transporter permease subunit [K07787]
  BTD91_02515: flagellin [K02406]
  BTD91_02520: flagellin [K02406]
  BTD91_10545: flagellin [K02406]
  BTD91_10550: flagellin [K02406]
  BTD91_10555: flagellin [K02406]
  BTD91_10685: RNA polymerase sigma factor FliA [K02405]
  pomA (BTD91_03025): flagellar motor protein PomA [K02556]
  torS (BTD91_14885): TMAO reductase system sensor histidine kinase/response regulator TorS [K07647; EC 2.7.13.3]
  torR (BTD91_01145): two-component system response regulator TorR [K07772]
  torC (BTD91_11725): pentaheme c-type cytochrome TorC [K03532]
  torA (BTD91_11730): trimethylamine-N-oxide reductase TorA [K07811; EC 1.7.2.3]
  torD (BTD91_01150): molecular chaperone TorD [K03533]
  arcB (BTD91_03965): aerobic respiration two-component sensor histidine kinase ArcB [K07648; EC 2.7.13.3]
  arcA (BTD91_03955): two-component system response regulator ArcA [K07773]
  BTD91_00095: tripartite tricarboxylate transporter permease [K07793]
  BTD91_00090: tripartite tricarboxylate transporter TctB family protein [K07794]
  BTD91_00085: tripartite tricarboxylate transporter substrate binding protein [K07795]
  BTD91_15505: COX15/CtaA family protein [K02259; EC 1.17.99.9]
  dnaA (BTD91_06230): chromosomal replication initiator protein DnaA [K02313]
  BTD91_07390: anaerobic C4-dicarboxylate transporter [K07792]
  BTD91_16430: anaerobic C4-dicarboxylate transporter [K07792]
  BTD91_00460: NAD-dependent malic enzyme [K00027; EC 1.1.1.38]
  BTD91_03645: sensor histidine kinase [K27882; EC 2.7.13.3]
  yehT (BTD91_03650): two-component system response regulator BtsR [K27883]
  BTD91_14875: OFA family MFS transporter [K08177]
  BTD91_00530: response regulator transcription factor [K07684]
  narQ (BTD91_19675): nitrate/nitrite two-component system sensor histidine kinase NarQ [K07674; EC 2.7.13.3]
  BTD91_19680: response regulator [K07685]
  frdA (BTD91_05175): fumarate reductase (quinol) flavoprotein subunit [K00244; EC 1.3.5.1]
  BTD91_05180: succinate dehydrogenase/fumarate reductase iron-sulfur subunit [K00245; EC 1.3.5.1]
  frdC (BTD91_05185): fumarate reductase subunit FrdC [K00246]
  frdD (BTD91_05190): fumarate reductase subunit FrdD [K00247]
  barA (BTD91_08740): two-component sensor histidine kinase BarA [K07678; EC 2.7.13.3]
  uvrY (BTD91_00765): UvrY/SirA/GacA family response regulator transcription factor [K07689]
  csrA (BTD91_08925): carbon storage regulator CsrA [K03563]
  BTD91_19725: fimbria/pilus periplasmic chaperone [K07346]
  BTD91_19730: molecular chaperone [K07346]
  BTD91_19720: fimbrial biogenesis outer membrane usher protein [K07347]
  BTD91_09570: Flp family type IVb pilin [K02651]
  BTD91_13135: Flp family type IVb pilin [K02651]
  BTD91_15835: Flp family type IVb pilin [K02651]
  cpaB (BTD91_09585): Flp pilus assembly protein CpaB [K02279]
  cpaB (BTD91_13145): Flp pilus assembly protein CpaB [K02279]
  cpaB (BTD91_15820): Flp pilus assembly protein CpaB [K02279]
  BTD91_09590: type II and III secretion system protein family protein [K02280]
  BTD91_13150: pilus assembly protein N-terminal domain-containing protein [K02280]
  BTD91_15815: pilus assembly protein N-terminal domain-containing protein [K02280]
  BTD91_09615: AAA family ATPase [K02282]
  BTD91_13160: chromosome partitioning protein ParA [K02282]
  BTD91_09620: CpaF family protein [K02283; EC 7.4.2.8]
  BTD91_13165: CpaF family protein [K02283; EC 7.4.2.8]
  BTD91_15810: CpaF family protein [K02283; EC 7.4.2.8]
  BTD91_09625: type II secretion system F family protein [K12510]
  BTD91_13170: type II secretion system F family protein [K12510]
  BTD91_15805: type II secretion system F family protein [K12510]
  BTD91_09630: type II secretion system F family protein [K12511]
  BTD91_13175: type II secretion system F family protein [K12511]
  BTD91_15800: type II secretion system F family protein [K12511]
  BTD91_15795: tetratricopeptide repeat protein [K27079]
  BTD91_15785: hypothetical protein [K27080]
  glnD (BTD91_02820): bifunctional uridylyltransferase/uridylyl-removing protein GlnD [K00990; EC 2.7.7.59]
  glnB (BTD91_02715): nitrogen regulatory protein P-II [K04751]
  glnL (BTD91_05835): nitrogen regulation protein NR(II) [K07708; EC 2.7.13.3]
  glnG (BTD91_05840): nitrogen regulation protein NR(I) [K07712]
  glnA (BTD91_05825): glutamate--ammonia ligase [K01915; EC 6.3.1.2]
  BTD91_19630: acetyl-CoA C-acetyltransferase [K00626; EC 2.3.1.9]
  BTD91_10930: sensor histidine kinase [K10125; EC 2.7.13.3]
  BTD91_16225: ATP-binding protein [K10125; EC 2.7.13.3]
  BTD91_17350: sensor histidine kinase [K10125; EC 2.7.13.3]
  BTD91_10925: sigma-54-dependent Fis family transcriptional regulator [K10126]
  BTD91_16220: sigma-54-dependent Fis family transcriptional regulator [K10126]
  BTD91_17515: sigma-54-dependent Fis family transcriptional regulator [K10126]
  BTD91_08155: RNA polymerase factor sigma-54 [K03092]
  BTD91_09090: pilin [K02650]
  BTD91_10485: protein-glutamate O-methyltransferase [K00575; EC 2.1.1.80]
  BTD91_00515: methyl-accepting chemotaxis protein [K03406]
  BTD91_01285: methyl-accepting chemotaxis protein [K03406]
  BTD91_03405: methyl-accepting chemotaxis protein [K03406]
  BTD91_04260: methyl-accepting chemotaxis protein [K03406]
  BTD91_05160: methyl-accepting chemotaxis protein [K03406]
  BTD91_05250: PAS domain S-box protein [K03406]
  BTD91_08410: cache domain-containing protein [K03406]
  BTD91_11370: methyl-accepting chemotaxis protein [K03406]
  BTD91_12470: HAMP domain-containing protein [K03406]
  BTD91_12840: methyl-accepting chemotaxis protein [K03406]
  BTD91_13220: methyl-accepting chemotaxis protein [K03406]
  BTD91_13800: methyl-accepting chemotaxis protein [K03406]
  BTD91_13860: methyl-accepting chemotaxis protein [K03406]
  BTD91_14260: methyl-accepting chemotaxis protein [K03406]
  BTD91_16250: cache domain-containing protein [K03406]
  BTD91_16275: methyl-accepting chemotaxis protein [K03406]
  BTD91_18205: methyl-accepting chemotaxis protein [K03406]
  BTD91_18265: methyl-accepting chemotaxis protein [K03406]
  BTD91_18570: methyl-accepting chemotaxis protein [K03406]
  BTD91_18675: methyl-accepting chemotaxis protein [K03406]
  BTD91_19165: methyl-accepting chemotaxis protein [K03406]
  BTD91_19785: methyl-accepting chemotaxis protein [K03406]
  BTD91_19825: methyl-accepting chemotaxis protein [K03406]
  BTD91_20480: methyl-accepting chemotaxis protein [K03406]
  BTD91_12775: methyl-accepting chemotaxis protein [K03776]
  BTD91_19245: methyl-accepting chemotaxis protein [K03776]
  BTD91_10715: chemotaxis protein CheW [K03408]
  BTD91_10720: chemotaxis protein CheW [K03408]
  BTD91_10700: chemotaxis protein CheA [K03407; EC 2.7.13.3]
  cheY (BTD91_10690): chemotaxis response regulator CheY [K03413]
  BTD91_10705: chemotaxis response regulator protein-glutamate methylesterase [K03412; EC 3.1.1.61, 3.5.1.44]
  BTD91_01390: chemotaxis protein CheV [K03415]
  BTD91_10480: chemotaxis protein CheV [K03415]
  BTD91_18555: chemotaxis protein CheV [K03415]
  BTD91_15590: autoinducer 2-binding periplasmic protein LuxP [K10910]
  BTD91_14560: response regulator [K10909; EC 2.7.13.3, 3.1.3.-]
  BTD91_15585: response regulator [K10909; EC 2.7.13.3, 3.1.3.-]
  BTD91_18325: hybrid sensor histidine kinase/response regulator [K15850; EC 2.7.13.3, 3.1.3.-]
  BTD91_01660: Hpt domain-containing protein [K10911]
  BTD91_01665: sigma-54-dependent Fis family transcriptional regulator [K10912]
  BTD91_09125: TetR/AcrR family transcriptional regulator [K10913]
  BTD91_00550: TRAP transporter substrate-binding protein [K11688]
  BTD91_10905: TRAP transporter substrate-binding protein [K11688]
  BTD91_14765: TRAP transporter substrate-binding protein [K11688]
  BTD91_15390: TRAP transporter substrate-binding protein [K11688]
  BTD91_18415: TRAP transporter substrate-binding protein [K11688]
  BTD91_00545: TRAP transporter small permease subunit [K11689]
  BTD91_10910: TRAP transporter small permease [K11689]
  BTD91_14760: TRAP transporter small permease [K11689]
  BTD91_15385: TRAP transporter small permease subunit [K11689]
  BTD91_18420: TRAP transporter small permease [K11689]
  BTD91_00540: TRAP transporter large permease subunit [K11690]
  BTD91_10915: TRAP transporter large permease [K11690]
  BTD91_14755: TRAP transporter large permease [K11690]
  BTD91_15380: TRAP transporter large permease subunit [K11690]
  BTD91_18425: TRAP transporter large permease [K11690]
  BTD91_18035: PhnD/SsuA/transferrin family substrate-binding protein [K13040; EC 2.7.13.3]
  BTD91_18040: response regulator transcription factor [K13041]
  ttrA (BTD91_18020): tetrathionate reductase subunit TtrA [K08357]
  BTD91_18030: 4Fe-4S binding protein [K08358]
  nrfD (BTD91_18025): polysulfide reductase NrfD [K08359]
  BTD91_10580: sigma-54-dependent Fis family transcriptional regulator [K10941]
  BTD91_10585: PAS domain-containing protein [K10942; EC 2.7.13.3]
  BTD91_10590: sigma-54-dependent Fis family transcriptional regulator [K10943]
  crp (BTD91_07695): cAMP-activated global transcriptional regulator CRP [K10914]
  glsB (BTD91_08470): glutaminase B [K01425; EC 3.5.1.2]
  petA (BTD91_04180): ubiquinol-cytochrome c reductase iron-sulfur subunit [K00411; EC 7.1.1.8]
  BTD91_04175: cytochrome bc complex cytochrome b subunit [K00412]
  BTD91_04170: cytochrome c1 [K00413]
  BTD91_18430: cache domain-containing protein [K08738]
  ccoN (BTD91_14035): cytochrome-c oxidase, cbb3-type subunit I [K00404; EC 7.1.1.9]
  ccoO (BTD91_14030): cytochrome-c oxidase, cbb3-type subunit II [K00405]
  BTD91_14025: cbb3-type cytochrome c oxidase subunit 3 [K00407]
  ccoP (BTD91_14020): cytochrome-c oxidase, cbb3-type subunit III [K00406]
  cydA (BTD91_01060): cytochrome ubiquinol oxidase subunit I [K00425; EC 7.1.1.7]
  BTD91_13025: cytochrome ubiquinol oxidase subunit I [K00425; EC 7.1.1.7]
  cydB (BTD91_01055): cytochrome d ubiquinol oxidase subunit II [K00426; EC 7.1.1.7]
  cydB (BTD91_13030): cytochrome d ubiquinol oxidase subunit II [K00426; EC 7.1.1.7]
  cydX (BTD91_01050): cytochrome bd-I oxidase subunit CydX [K00424; EC 7.1.1.7]
  cydX (BTD91_13035): cytochrome bd-I oxidase subunit CydX [K00424; EC 7.1.1.7]
  BTD91_00145: TolC family protein [K12340]
  tolC (BTD91_04245): outer membrane channel protein TolC [K12340]
  BTD91_14460: TolC family protein [K12340]
  BTD91_05380: polysaccharide export protein [K01991]
  BTD91_01515: low molecular weight phosphotyrosine protein phosphatase [K25307; EC 3.1.3.48]
  BTD91_05375: low molecular weight phosphotyrosine protein phosphatase [K25307; EC 3.1.3.48]
  BTD91_05370: polysaccharide biosynthesis tyrosine autokinase [K16692; EC 2.7.10.3]
  wecB (BTD91_05335): UDP-N-acetylglucosamine 2-epimerase (non-hydrolyzing) [K01791; EC 5.1.3.14]
  BTD91_13740: Hpt domain-containing protein [K20976]
  flgM (BTD91_10470): flagellar biosynthesis anti-sigma factor FlgM [K02398]
